MapMan bin: Protein translocation > mitochondrion > outer mitochondrion membrane TOM translocation system
Species: Malus domestica
Database: MapMan bin assignment (PLAZA 5.0)
Identifier: 23.2.1
Parent bin: Protein translocation > mitochondrion
Child terms with annotated genes: Protein translocation > mitochondrion > outer mitochondrion membrane TOM translocation system > component Tom5 (2); Protein translocation > mitochondrion > outer mitochondrion membrane TOM translocation system > component Tom6 (3); Protein translocation > mitochondrion > outer mitochondrion membrane TOM translocation system > component Tom7 (5); Protein translocation > mitochondrion > outer mitochondrion membrane TOM translocation system > component Tom22 (4); Protein translocation > mitochondrion > outer mitochondrion membrane TOM translocation system > component Tom20 (4); Protein translocation > mitochondrion > outer mitochondrion membrane TOM translocation system > component Tom40 (3); Protein translocation > mitochondrion > outer mitochondrion membrane TOM translocation system > component OM64 (2)

Protein translocation > mitochondrion > outer mitochondrion membrane TOM translocation system > component Tom5 (2):
MD06G1225800, MD14G1212700

Protein translocation > mitochondrion > outer mitochondrion membrane TOM translocation system > component Tom6 (3):
MD00G1073700, MD10G1085000, MD11G1171200

Protein translocation > mitochondrion > outer mitochondrion membrane TOM translocation system > component Tom7 (5):
MD06G1130200, MD12G1085900, MD13G1234800, MD15G1094200, MD16G1239600

Protein translocation > mitochondrion > outer mitochondrion membrane TOM translocation system > component Tom22 (4):
MD00G1060300, MD13G1221200, MD15G1267400, MD15G1267500

Protein translocation > mitochondrion > outer mitochondrion membrane TOM translocation system > component Tom20 (4):
- MD00G1139200
- MD09G1010900
- MD13G1118400
- MD16G1118500

Protein translocation > mitochondrion > outer mitochondrion membrane TOM translocation system > component Tom40 (3):
- MD04G1030900
- MD13G1002300
- MD13G1277300

Protein translocation > mitochondrion > outer mitochondrion membrane TOM translocation system > component OM64 (2):
- MD10G1051400
- MD05G1044300
